MapMan bin: Carbohydrate metabolism > nucleotide sugar biosynthesis > UDP-L-arabinose biosynthesis > salvage biosynthesis
Species: Medicago truncatula
Database: MapMan bin assignment (PLAZA 5.0)
Identifier: 3.13.7.2
Parent bin: Carbohydrate metabolism > nucleotide sugar biosynthesis > UDP-L-arabinose biosynthesis
Child terms with annotated genes: Carbohydrate metabolism > nucleotide sugar biosynthesis > UDP-L-arabinose biosynthesis > salvage biosynthesis > L-arabinose kinase (1)

Carbohydrate metabolism > nucleotide sugar biosynthesis > UDP-L-arabinose biosynthesis > salvage biosynthesis > L-arabinose kinase (1):
- Medtr1g009190
